7,8-dihydroneopterin triphosphate biosynthesis in Candidatus Protofrankia californiensis

Class: Cofactor biosynthesis. Proteins placed by automatic annotation (unreviewed entries).

Sub-pathway: 7,8-dihydroneopterin triphosphate from GTP
Step 1 of 1: GTP cyclohydrolase I (EC 3.5.4.16). Genes: folE (FDG2_0994, A0A1C3NUU5)
  GTP + H2O = 7,8-dihydroneopterin 3'-triphosphate + formate + H(+) [RHEA:17473]
